Response to phosphate deficiency

Organism: Oryza meyeriana var. granulata
Source: Plant Reactome R-OGR-9031225; GO: phosphate ion homeostasis (GO:0055062)

Inferred computationally, by protein orthology, from the curated rice pathway; names of forms and residue numbers follow that pathway's proteins.

Part of: Responses to stimuli: abiotic stimuli and stresses

Steps (the source gives no order):

Step 1. Vesicular trafficking of PT2
Homologues of PT8 [endoplasmic reticulum lumen] => Homologues of PT8 [plasma membrane]
Where:
  Homologues of PT8 = any of GrLcomp110007_c0_seq4, GrLcomp109346_c0_seq3, GrLcomp110007_c0_seq7, GrLcomp110007_c0_seq3

Step 2. Vesicular trafficking of PT8
Homologues of PT8 [endoplasmic reticulum lumen] => Homologues of PT8 [plasma membrane]

Genes (4): GrLcomp109346_c0_seq3, GrLcomp110007_c0_seq3, GrLcomp110007_c0_seq4, GrLcomp110007_c0_seq7